# Two-component system - Zophobihabitans entericus
KEGG pathway orb02020
Organism: Zophobihabitans entericus (Prokaryotes > Bacteria > other Gammaproteobacteria > Zophobihabitans)
The steps and any description are KEGG's general ones. This genome's genes are matched to them by orthology.
Class: Environmental Information Processing > Signal transduction

Two-component signal transduction systems enable bacteria to sense, respond, and adapt to changes in their environment or in their intracellular state. Each two-component system consists of a sensor protein-histidine kinase (HK) and a response regulator (RR). In the prototypical two-component pathway, the sensor HK phosphorylates its own conserved His residue in response to a signal(s) in the environment. Subsequently, the phosphoryl group of HK is transferred onto a specific Asp residue on the RR. The activated RR can then effect changes in cellular physiology, often by regulating gene expression. Two-component pathways thus often enable cells to sense and respond to stimuli by inducing changes in transcription.

Interactions and regulation (reference wiring, genes placed by orthology):
* Key: -> activation, -| inhibition, => induced expression, =| repressed expression, --- binding, -+- dissociation, ..> indirect effect, -/- lost interaction, ... state change.
* Orthophosphate is linked to phoR (relation type not given)
* phoR -> phoB; IPMB12_10465 [phoB1] (phosphorylation)
* Nitrate/Nitrite is linked to narX (relation type not given)
* narX -> narL (phosphorylation)
* narL =| frdA; IPMB12_03220 [frdB]; IPMB12_03225 [frdC]; IPMB12_03230 [frdD]
* narL => IPMB12_08350 [narG]; narH; narJ; narI; fdxH; IPMB12_11725 [fdnI]
* cpxA -> IPMB12_00500 [cpxR] (phosphorylation)
* creC -> creB (phosphorylation)
* Fe3+ is linked to pmrB (relation type not given)
* pmrB -> pmrA (phosphorylation)
* Copper is linked to IPMB12_07215 [cusS] (relation type not given)
* IPMB12_07215 [cusS] -> IPMB12_07220 [cusR] (phosphorylation)
* L-Noradrenaline/L-Adrenaline -> qseC
* qseC -> IPMB12_01080 [qseB] (phosphorylation)
* glnD -> glnB
* glnB -> glnL
* glnL -> glnG (phosphorylation)
* glnG => glnA
* Nitrogen is linked to glnL (relation type not given)
* IPMB12_03330 [pgtC] -> IPMB12_03335 [pgtB]
* IPMB12_03335 [pgtB] -> IPMB12_03340 [pgtA] (phosphorylation)
* L-Noradrenaline/L-Adrenaline is linked to qseC (relation type not given)
* (S)-Malate is linked to dcuS (relation type not given)
* dcuS -> IPMB12_06375 [malR]
* IPMB12_06375 [malR] => IPMB12_06365 [ME2]; IPMB12_06360 [maeN]
* Pyruvate -> IPMB12_07380 [btsS]
* IPMB12_07380 [btsS] -> yehT (phosphorylation)
* yehT => IPMB12_07370 [btsT]

Genes:
* phoR (IPMB12_10425): phosphate regulon sensor histidine kinase PhoR [K07636; EC 2.7.13.3]
* phoB (IPMB12_10430): phosphate regulon transcriptional regulatory protein PhoB [K07657]
* IPMB12_10465: response regulator transcription factor [K07658]
* pstS (IPMB12_10420): phosphate ABC transporter substrate-binding protein PstS [K02040]
* IPMB12_11165: Ail/Lom family outer membrane beta-barrel protein [K07804]
* IPMB12_05530: phosphatase PAP2 family protein [K09474; EC 3.1.3.2]
* cpxA (IPMB12_00505): envelope stress sensor histidine kinase CpxA [K07640; EC 2.7.13.3]
* IPMB12_00500: response regulator [K07662]
* creC (IPMB12_07885): two-component system sensor histidine kinase CreC [K07641; EC 2.7.13.3]
* creB (IPMB12_07880): two-component system response regulator CreB [K07663]
* pmrB (IPMB12_09710): two-component system sensor histidine kinase PmrB [K07643; EC 2.7.13.3]
* pmrA (IPMB12_09715): two-component system response regulator PmrA [K07771]
* IPMB12_07215: heavy metal sensor histidine kinase [K07644; EC 2.7.13.3]
* IPMB12_07220: heavy metal response regulator transcription factor [K07665]
* qseC (IPMB12_01085): two-component system sensor histidine kinase QseC [K07645; EC 2.7.13.3]
* IPMB12_01080: response regulator [K07666]
* dnaA (IPMB12_00005): chromosomal replication initiator protein DnaA [K02313]
* IPMB12_08255: TonB-dependent siderophore receptor [K19611]
* citG (IPMB12_01800): triphosphoribosyl-dephospho-CoA synthase CitG [K05966; EC 2.4.2.52]
* dcuS (IPMB12_06370): two-component system sensor histidine kinase DcuS [K11614; EC 2.7.13.3]
* IPMB12_06375: response regulator [K11615]
* IPMB12_06365: NADP-dependent malic enzyme [K00027; EC 1.1.1.38]
* IPMB12_06360: 2-hydroxycarboxylate transporter family protein [K11616]
* IPMB12_07380: sensor histidine kinase [K27882; EC 2.7.13.3]
* yehT (IPMB12_07375): two-component system response regulator BtsR [K27883]
* IPMB12_07370: carbon starvation protein A [K23676]
* narX (IPMB12_01010): nitrate/nitrite two-component system sensor histidine kinase NarX [K07673; EC 2.7.13.3]
* narL (IPMB12_01015): two-component system response regulator NarL [K07684]
* IPMB12_08350: nitrate reductase subunit alpha [K00370; EC 1.7.5.1, 1.7.99.-]
* narH (IPMB12_08355): nitrate reductase subunit beta [K00371; EC 1.7.5.1, 1.7.99.-]
* narI (IPMB12_08365): respiratory nitrate reductase subunit gamma [K00374; EC 1.7.5.1, 1.7.99.-]
* narJ (IPMB12_08360): nitrate reductase molybdenum cofactor assembly chaperone [K00373]
* fdxH (IPMB12_11720): formate dehydrogenase subunit beta [K08349]
* IPMB12_11725: formate dehydrogenase subunit gamma [K08350]
* frdA (IPMB12_03215): fumarate reductase (quinol) flavoprotein subunit [K00244; EC 1.3.5.1]
* IPMB12_03220: succinate dehydrogenase/fumarate reductase iron-sulfur subunit [K00245; EC 1.3.5.1]
* IPMB12_03225: fumarate reductase subunit C [K00246]
* IPMB12_03230: fumarate reductase subunit D [K00247]
* csrA (IPMB12_08070): carbon storage regulator CsrA [K03563]
* csrA (IPMB12_12045): carbon storage regulator CsrA [K03563]
* IPMB12_03110: spore coat U domain-containing protein [K27078]
* IPMB12_03125: spore coat protein U domain-containing protein [K27078]
* IPMB12_03130: spore coat protein U domain-containing protein [K27078]
* IPMB12_03120: molecular chaperone [K07346]
* IPMB12_03115: fimbrial biogenesis outer membrane usher protein [K07347]
* IPMB12_06190: Flp family type IVb pilin [K02651]
* IPMB12_06175: hypothetical protein [K02279]
* IPMB12_06180: tight adherence secretin RcpA [K02280]
* IPMB12_06185: hypothetical protein [K02282]
* IPMB12_06210: CpaF family protein [K02283; EC 7.4.2.8]
* IPMB12_06215: hypothetical protein [K12510]
* IPMB12_06220: type II secretion system F family protein [K12511]
* glnD (IPMB12_11395): bifunctional uridylyltransferase/uridylyl-removing protein GlnD [K00990; EC 2.7.7.59]
* glnB (IPMB12_05045): nitrogen regulatory protein P-II [K04751]
* glnL (IPMB12_00590): nitrogen regulation protein NR(II) [K07708; EC 2.7.13.3]
* glnG (IPMB12_00585): nitrogen regulation protein NR(I) [K07712]
* glnA (IPMB12_00595): glutamate--ammonia ligase [K01915; EC 6.3.1.2]
* IPMB12_10330: CoA transferase subunit A [K01034; EC 2.8.3.8, 2.8.3.9]
* IPMB12_10335: CoA transferase subunit B [K01035; EC 2.8.3.8, 2.8.3.9]
* IPMB12_10325: acetyl-CoA C-acetyltransferase [K00626; EC 2.3.1.9]
* IPMB12_03330: ABC transporter substrate-binding protein [K08478]
* IPMB12_03335: histidine kinase [K08475; EC 2.7.13.3]
* IPMB12_03340: sigma-54-dependent Fis family transcriptional regulator [K08476]
* IPMB12_11890: RNA polymerase factor sigma-54 [K03092]
* IPMB12_01955: response regulator [K03413]
* IPMB12_08095: amino acid ABC transporter ATP-binding protein [K10004; EC 7.4.2.1]
* gltK (IPMB12_08100): glutamate/aspartate ABC transporter permease GltK [K10002]
* IPMB12_08105: amino acid ABC transporter permease [K10003]
* IPMB12_08110: glutamate/aspartate ABC transporter substrate-binding protein [K10001]
* crp (IPMB12_02330): cAMP-activated global transcriptional regulator CRP [K10914]
* IPMB12_07955: cytochrome bd-I ubiquinol oxidase subunit CydA [K00425; EC 7.1.1.7]
* cydB (IPMB12_07960): cytochrome d ubiquinol oxidase subunit II [K00426; EC 7.1.1.7]
* cydX (IPMB12_07965): cytochrome bd-I oxidase subunit CydX [K00424; EC 7.1.1.7]
* tolC (IPMB12_07900): outer membrane channel protein TolC [K12340]
